IMP biosynthesis via de novo pathway in Beauveria bassiana ARSEF 2860

Class: Purine metabolism. Proteins placed by automatic annotation (unreviewed entries).

Sub-pathway: 5-amino-1-(5-phospho-D-ribosyl)imidazole from N(2)-formyl-N(1)-(5-phospho-D-ribosyl)glycinamide
Step 1 of 2: phosphoribosylformylglycinamidine synthase (EC 6.3.5.3). Genes: BBA_08313 (J5J8Z8)
  N(2)-formyl-N(1)-(5-phospho-beta-D-ribosyl)glycinamide + L-glutamine + ATP + H2O = 2-formamido-N(1)-(5-O-phospho-beta-D-ribosyl)acetamidine + L-glutamate + ADP + phosphate + H(+) [RHEA:17129]
Step 2 of 2: phosphoribosylformylglycinamidine cyclo-ligase (EC 6.3.3.1); phosphoribosylamine--glycine ligase (EC 6.3.4.13). Genes: BBA_10112 (J4KKS1)
  2-formamido-N(1)-(5-O-phospho-beta-D-ribosyl)acetamidine + ATP = 5-amino-1-(5-phospho-beta-D-ribosyl)imidazole + ADP + phosphate + H(+) [RHEA:23032]
  5-phospho-beta-D-ribosylamine + glycine + ATP = N(1)-(5-phospho-beta-D-ribosyl)glycinamide + ADP + phosphate + H(+) [RHEA:17453]

Sub-pathway: 5-amino-1-(5-phospho-D-ribosyl)imidazole-4-carboxylate from 5-amino-1-(5-phospho-D-ribosyl)imidazole (carboxylase route)
Step 1 of 1: phosphoribosylaminoimidazole carboxylase (EC 4.1.1.21). Genes: BBA_02399 (J4US22)
  5-amino-1-(5-phospho-D-ribosyl)imidazole-4-carboxylate + H(+) = 5-amino-1-(5-phospho-beta-D-ribosyl)imidazole + CO2 [RHEA:10792]

Sub-pathway: 5-amino-1-(5-phospho-D-ribosyl)imidazole-4-carboxamide from 5-amino-1-(5-phospho-D-ribosyl)imidazole-4-carboxylate
Step 2 of 2: adenylosuccinate lyase (EC 4.3.2.2). Genes: BBA_08432 (J4UHK7)
  (2S)-2-[5-amino-1-(5-phospho-beta-D-ribosyl)imidazole-4-carboxamido]succinate = 5-amino-1-(5-phospho-beta-D-ribosyl)imidazole-4-carboxamide + fumarate [RHEA:23920]
  N(6)-(1,2-dicarboxyethyl)-AMP = fumarate + AMP [RHEA:16853]

Sub-pathway: IMP from 5-formamido-1-(5-phospho-D-ribosyl)imidazole-4-carboxamide
Step 1 of 1: IMP cyclohydrolase (EC 3.5.4.10); phosphoribosylaminoimidazolecarboxamide formyltransferase (EC 2.1.2.3). Genes: BBA_00576 (J5K9X1)
  IMP + H2O = 5-formamido-1-(5-phospho-D-ribosyl)imidazole-4-carboxamide [RHEA:18445]
  (6R)-10-formyltetrahydrofolate + 5-amino-1-(5-phospho-beta-D-ribosyl)imidazole-4-carboxamide = 5-formamido-1-(5-phospho-D-ribosyl)imidazole-4-carboxamide + (6S)-5,6,7,8-tetrahydrofolate [RHEA:22192]

Sub-pathway: N(1)-(5-phospho-D-ribosyl)glycinamide from 5-phospho-alpha-D-ribose 1-diphosphate
Step 1 of 2: amidophosphoribosyltransferase (EC 2.4.2.14). Genes: BBA_07575 (J4KM62)
  5-phospho-beta-D-ribosylamine + L-glutamate + diphosphate = 5-phospho-alpha-D-ribose 1-diphosphate + L-glutamine + H2O [RHEA:14905]

Not placed at a step:
Other members. Genes: BBA_04045 (J4UNU8)
